One subsystem of EMBL GEMs Helicobacter felis ATCC 49179, a genome-scale metabolic model of Helicobacter felis ATCC 49179: 51 reactions and 2 genes.
The model file names no subsystems; reactions are grouped by the subsystem or pathway that their identifiers have in BiGG, VMH, KEGG or MetaCyc, so a group may be only a fragment of its pathway.

- L-alanine-D-glutamate-meso-2,6-diaminoheptanedioate [extracellular space] ⇌ L-alanine-D-glutamate-meso-2,6-diaminoheptanedioate [periplasm]. LalaDgluMdap (tripeptide) transport via diffusion (extracellular to periplasm), no gene assigned.
- Acetoacetate [extracellular space] ⇌ Acetoacetate [periplasm]. Acetoacetate transport via diffusion (extracellular to periplasm), no gene assigned.
- Acetate [extracellular space] ⇌ Acetate [periplasm]. Acetate transport via diffusion (extracellular to periplasm), encoded by motB [WP_013469573_1].
- 2-Oxoglutarate [extracellular space] ⇌ 2-Oxoglutarate [periplasm]. Alpha-ketoglutarate transport via diffusion (extracellular to periplasm), no gene assigned.
- N-Acetyl-D-glucosamine(anhydrous)N-Acetylmuramic acid [extracellular space] ⇌ N-Acetyl-D-glucosamine(anhydrous)N-Acetylmuramic acid [periplasm]. GlcNAc-anhMurNAc transport via diffusion (extracellular to periplasm), no gene assigned.
- Butyrate (n-C4:0) [extracellular space] ⇌ Butyrate (n-C4:0) [periplasm]. Butyrate transport via diffusion (extracellular to periplasm), encoded by motB [WP_013469573_1].
- Calcium [extracellular space] ⇌ Calcium [periplasm]. Calcium (Ca+2) transport via diffusion (extracellular to periplasm) (EC 3.6.3.8), encoded by motB [WP_013469573_1].
- Cadmium [extracellular space] ⇌ Cadmium [periplasm]. Cadmium (Cd+2) transport via diffusion (extracellular to periplasm), encoded by motB [WP_013469573_1].
- Cys-Gly [extracellular space] ⇌ Cys-Gly [periplasm]. L-Cysteinylglycine transport via diffusion (extracellular to periplasm), no gene assigned.
- Chloride [extracellular space] ⇌ Chloride [periplasm]. Chloride (Cl-1) transport via diffusion (extracellular to periplasm), encoded by motB [WP_013469573_1].
- CO2 [extracellular space] ⇌ CO2 [periplasm]. CO2 transport via diffusion (extracellular to periplasm), encoded by motB [WP_013469573_1].
- Co2+ [extracellular space] ⇌ Co2+ [periplasm]. Cobalt (Co+2) transport via diffusion (extracellular to periplasm), encoded by motB [WP_013469573_1].
- Cu2+ [extracellular space] ⇌ Cu2+ [periplasm]. Copper (Cu+2) transport via diffusion (extracellular to periplasm), encoded by motB [WP_013469573_1].
- Ethanol [extracellular space] ⇌ Ethanol [periplasm]. Ethanol transport via diffusion (extracellular to periplasm), encoded by motB [WP_013469573_1].
- Formamide [extracellular space] ⇌ Formamide [periplasm]. Formamide transport via diffusion extracellular to periplasm, no gene assigned.
- Formate [extracellular space] ⇌ Formate [periplasm]. Formate transport via diffusion (extracellular to periplasm), encoded by motB [WP_013469573_1].
- D-Glucuronate [extracellular space] ⇌ D-Glucuronate [periplasm]. D-glucuronat transport via diffusion (extracellular to periplasm), encoded by motB [WP_013469573_1].
- L-Glutamine [extracellular space] ⇌ L-Glutamine [periplasm]. L-glutamine transport via diffusion (extracellular to periplasm), no gene assigned.
- Glycerol 3-phosphate [extracellular space] ⇌ Glycerol 3-phosphate [periplasm]. Glycerol-3-phosphate transport via diffusion (extracellular to periplasm), no gene assigned.
- Glycerol [extracellular space] ⇌ Glycerol [periplasm]. Glycerol transport via diffusion (extracellular to periplasm), encoded by motB [WP_013469573_1].
- H2O [extracellular space] ⇌ H2O [periplasm]. H2O transport via diffusion (extracellular to periplasm), encoded by motB [WP_013469573_1] or HFELIS_RS07350 [WP_013469919_1] (can also be spontaneous).
- Hydrogen sulfide [extracellular space] ⇌ Hydrogen sulfide [periplasm]. H2s transport via diffusion (extracellular to periplasm), no gene assigned.
- H2 [extracellular space] ⇌ H2 [periplasm]. Hydrogen transport via diffusion (extracellular to periplasm), encoded by motB [WP_013469573_1].
- H+ [extracellular space] ⇌ H+ [periplasm]. Proton transport via diffusion (extracellular to periplasm), encoded by motB [WP_013469573_1].
- Hexanoate (n-C6:0) [extracellular space] ⇌ Hexanoate (n-C6:0) [periplasm]. Hexanoate transport via diffusion (extracellular to periplasm), no gene assigned.
- Hypoxanthine [extracellular space] ⇌ Hypoxanthine [periplasm]. Hypoxanthine transport via diffusion (extracellular to periplasm), encoded by motB [WP_013469573_1].
- Isocitrate [extracellular space] ⇌ Isocitrate [periplasm]. Citrate transport via diffusion extracellular to periplasm, no gene assigned.
- L-Isoleucine [extracellular space] ⇌ L-Isoleucine [periplasm]. L-isoleucine transport via diffusion (extracellular to periplasm), encoded by motB [WP_013469573_1].
- Potassium [extracellular space] ⇌ Potassium [periplasm]. Potassium transport via diffusion (extracellular to periplasm), encoded by motB [WP_013469573_1].
- L-Leucine [extracellular space] ⇌ L-Leucine [periplasm]. L-leucine transport via diffusion (extracellular to periplasm), encoded by motB [WP_013469573_1].
- Methanol [extracellular space] ⇌ Methanol [periplasm]. Methanol transport via diffusion (extracellular to periplasm), encoded by motB [WP_013469573_1].
- Magnesium [extracellular space] ⇌ Magnesium [periplasm]. Magnesium (Mg+2) transport via diffusion (extracellular to periplasm), encoded by motB [WP_013469573_1].
- Mn2+ [extracellular space] ⇌ Mn2+ [periplasm]. Manganese (Mn+2) transport via diffusion (extracellular to periplasm), encoded by motB [WP_013469573_1].
- Molybdate [extracellular space] ⇌ Molybdate [periplasm]. Molybdate transport via diffusion (extracellular to periplasm), encoded by motB [WP_013469573_1].
- Sodium [extracellular space] ⇌ Sodium [periplasm]. Sodium transport via diffusion (extracellular to periplasm), encoded by motB [WP_013469573_1].
- Ammonium [extracellular space] ⇌ Ammonium [periplasm]. Ammonia transport via diffusion (extracellular to periplasm), encoded by motB [WP_013469573_1] (can also be spontaneous).
- Nickel [extracellular space] ⇌ Nickel [periplasm]. Nickel transport via diffusion (extracellular to periplasm), encoded by motB [WP_013469573_1].
- Nitrite [extracellular space] ⇌ Nitrite [periplasm]. Nitrite transport via diffusion (extracellular to periplasm), encoded by motB [WP_013469573_1].
- Nitrate [extracellular space] ⇌ Nitrate [periplasm]. Nitrate transport via diffusion (extracellular to periplasm), encoded by motB [WP_013469573_1].
- Phosphate [extracellular space] ⇌ Phosphate [periplasm]. Phosphate transport via diffusion (extracellular to periplasm), encoded by motB [WP_013469573_1].
- L-Prolinylglycine [extracellular space] ⇌ L-Prolinylglycine [periplasm]. L-Prolinylglycine transport via diffusion (extracellular to periplasm), no gene assigned.
- Putrescine [extracellular space] ⇌ Putrescine [periplasm]. Putrescine transport via diffusion (extracellular to periplasm), no gene assigned.
- Pyruvate [extracellular space] ⇌ Pyruvate [periplasm]. Pyruvate transport via diffusion (extracellular to periplasm), encoded by motB [WP_013469573_1].
- L-Serine [extracellular space] ⇌ L-Serine [periplasm]. L-serine transport via diffusion (extracellular to periplasm), no gene assigned.
- Sulfite [extracellular space] ⇌ Sulfite [periplasm]. Sulfite transport via diffusion (extracellular to periplasm), encoded by motB [WP_013469573_1].
- Sulfate [extracellular space] ⇌ Sulfate [periplasm]. Sulfate transport via diffusion (extracellular to periplasm), encoded by motB [WP_013469573_1].
- L-tartrate [extracellular space] ⇌ L-tartrate [periplasm]. Tartrate transport via diffusion (extracellular to periplasm), no gene assigned.
- L-Threonine [extracellular space] ⇌ L-Threonine [periplasm]. L-threonine transport via diffusion (extracellular to periplasm), no gene assigned.
- Thiosulfate [extracellular space] ⇌ Thiosulfate [periplasm]. Thiosulfate transport via diffusion (extracellular to periplasm), encoded by motB [WP_013469573_1].
- L-Valine [extracellular space] ⇌ L-Valine [periplasm]. L-valine transport via diffusion (extracellular to periplasm), encoded by motB [WP_013469573_1].
- Zinc [extracellular space] ⇌ Zinc [periplasm]. Zinc (Zn+2) transport via diffusion (extracellular to periplasm), encoded by motB [WP_013469573_1].

Subsystem: Transport, Outer Membrane Porin